EMBL GEMs Tepidibacter thalassicus DSM 15285: Citric Acid Cycle
Organism: Tepidibacter thalassicus DSM 15285
3 reactions and 1 gene.
The model file names no subsystems; reactions are grouped by the subsystem or pathway that their identifiers have in BiGG, VMH, KEGG or MetaCyc, so a group may be only a fragment of its pathway.

1. FRD, EC 1.3.5.1
   FADH2 + Fumarate → FAD + Succinate  (cytosol)

2. Succinyl-CoA synthetase (ADP-forming), EC 6.2.1.5
   ATP + CoA + Succinate ⇌ ADP + Phosphate + Succinyl-CoA  (cytosol)

3. Malate dehydrogenase, EC 1.1.1.37
   L-Malate + NAD+ ⇌ H+ + NADH + Oxaloacetate  (cytosol)
   Genes: WP_072723526.1